Fructose and mannose metabolism - Enterococcus silesiacus
KEGG pathway ess00051
Organism: Enterococcus silesiacus (Prokaryotes > Bacteria > Bacilli > Enterococcus)
The steps and any description are KEGG's general ones. This genome's genes are matched to them by orthology.
Class: Metabolism > Carbohydrate metabolism

[Reactions]
  D-Fructose 6-phosphate <=> D-Mannose 6-phosphate. D-Mannose 6-phosphate <=> D-Fructose 6-phosphate (R00772, EC 5.3.1.8). Catalysed by mannose-6-phosphate isomerase: ATZ33_07080.
  D-Fructose => D-Fructose 6-phosphate. ATP + D-Fructose <=> ADP + D-Fructose 6-phosphate (R00760, EC 2.7.1.4). Catalysed by fructokinase: ATZ33_02445, ATZ33_11660.
  D-Fructose 6-phosphate => D-Fructose 1,6-bisphosphate. ATP + D-Fructose 6-phosphate <=> ADP + D-Fructose 1,6-bisphosphate (R00756, EC 2.7.1.11). Catalysed by 6-phosphofructokinase 1: ATZ33_05605.
  D-Fructose 1,6-bisphosphate => D-Fructose 6-phosphate. D-Fructose 1,6-bisphosphate + H2O <=> D-Fructose 6-phosphate + Orthophosphate (R00762, EC 3.1.3.11). Catalysed by fructose-1,6-bisphosphatase III: ATZ33_03365.
  D-Fructose 1,6-bisphosphate <=> D-Glyceraldehyde 3-phosphate. D-Fructose 1,6-bisphosphate <=> Glycerone phosphate + D-Glyceraldehyde 3-phosphate (R01068, EC 4.1.2.13). Catalysed by fructose-bisphosphate aldolase, class II: ATZ33_02420, ATZ33_10200, ATZ33_03700.
  D-Glyceraldehyde 3-phosphate <=> Glycerone phosphate (R01015, EC 5.3.1.1). Catalysed by triosephosphate isomerase (TIM): tpiA (ATZ33_00645), ATZ33_03705.
  D-Fructose 1-phosphate <=> Glycerone phosphate + D-Glyceraldehyde (R02568, EC 4.1.2.13). Catalysed by fructose-bisphosphate aldolase, class II: ATZ33_02420, ATZ33_10200, ATZ33_03700.
  D-Fructose 1-phosphate => D-Fructose 1,6-bisphosphate. ATP + D-Fructose 1-phosphate <=> ADP + D-Fructose 1,6-bisphosphate (R13203, EC 2.7.1.56). Catalysed by 1-phosphofructokinase: ATZ33_08405.
  D-Mannose => D-Mannose 6-phosphate. Protein N(pi)-phospho-L-histidine + D-Mannose <=> Protein histidine + D-Mannose 6-phosphate (R02630, EC 2.7.1.191). Catalysed by mannose PTS system EIIA component: ATZ33_16875; mannose PTS system EIIAB component: ATZ33_13405, ATZ33_13400, ATZ33_16860; mannose PTS system EIIC component: ATZ33_14360, ATZ33_16850, ATZ33_13395, ATZ33_03725; mannose PTS system EIID component: ATZ33_14365, ATZ33_16855, ATZ33_13390.
  alpha-D-Glucose <=> D-Fructose (R00878, EC 5.3.1.5). Catalysed by xylose isomerase: ATZ33_15430, ATZ33_10775.
  D-Sorbitol => Sorbitol 6-phosphate. Protein N(pi)-phospho-L-histidine + D-Sorbitol <=> Protein histidine + Sorbitol 6-phosphate (R05820, EC 2.7.1.198). Catalysed by glucitol/sorbitol PTS system EIIA component: ATZ33_07150.
  L-Fuculose 1-phosphate => (S)-Lactaldehyde + Glycerone phosphate. L-Fuculose 1-phosphate <=> Glycerone phosphate + (S)-Lactaldehyde (R02262, EC 4.1.2.17). Catalysed by L-fuculose-phosphate aldolase: ATZ33_13895.
  D-Allose 6-phosphate <=> D-Allulose 6-phosphate (R09030, EC 5.3.1.6). Catalysed by ribose 5-phosphate isomerase B: ATZ33_15425.
